Organism: Parastagonospora nodorum SN15. Proteins placed by automatic annotation (unreviewed entries).

Sub-pathway: CTP from cytidine
Step 1 of 3: uridine/cytidine kinase (EC 2.7.1.48). Genes: JI435_086770 (A0A7U2F6R1)
  uridine + ATP = UMP + ADP + H(+) [RHEA:16825]
  cytidine + ATP = CMP + ADP + H(+) [RHEA:24674]

Pathway: CTP biosynthesis via salvage pathway (pyrimidine metabolism) in Parastagonospora nodorum SN15.
